Efferocytosis - Clarias gariepinus (North African catfish)
KEGG pathway cgar04148
Organism: Clarias gariepinus (North African catfish) (Eukaryotes > Animals > Fishes > Siluriformes)
Projected from a reference pathway through KEGG orthologs, so not all of it need apply to this organism.
Class: Cellular Processes > Transport and catabolism

[Interactions and regulation (reference wiring, genes placed by orthology)]
  casp3a/casp3b activates xkr9 group (xkr9, xkr7b, xkr7a, xkr4, xkr6b, xkr6a).
  casp3a/casp3b inhibits atp8a2 group (atp8a2, atp8a1, atp11a, atp11c, atp11b).
  xkr9 group binds bsg.
  xkr9 group changes state to Phosphatidylserine.
  Phosphatidylserine binds mfge8a/mfge8b, gas6, pros1, adgrb1a/128517348 [ADGRB1], 128515124 [TIMD4] and stab1/stab2.
  mfge8a/mfge8b binds itgav.
  itgav binds itgb3b/itgb3a/itgb5.
  itgb3b/itgb3a/itgb5 binds ptk2aa/ptk2ab.
  ptk2aa/ptk2ab phosphorylates bcar1.
  bcar1 binds crkl/crk/128512397 [CRK].
  crkl/crk/128512397 [CRK] activates dock1 by binding.
  dock1 activates rac1b/128541292 [RAC1].
  rac1b/128541292 [RAC1] activates abca7 group (abca7, abca1b, 128508408 [ABCA1], 128508678 [ABCA1]).
  gas6 binds mertka, 128512966 [AXL] and tyro3.
  mertka indirectly activates mapk1/mapk3.
  mapk1/mapk3 indirectly induces expression of ptgs2b/ptgs2a and atp2a2b group (atp2a2b, atp2a3, atp2a2a, atp2a1l, atp2a1, si:dkey-28b4.8).
  ptgs2b/ptgs2a indirectly activates Prostaglandin E2.
  Prostaglandin E2 activates ptger2b group (ptger2b, ptger2a, ptger4c, ptger4a).
  ptger2b group indirectly activates creb1a/creb1b.
  creb1a/creb1b induces expression of tgfb1b/tgfb1a.
  atp2a2b group indirectly inhibits camk2b2 group (camk2b2, camk2a, camk2d2, camk2b1, camk2g2, camk2d1, camk2g1).
  camk2b2 group phosphorylates mapk14b group (mapk14b, mapk12a, mapk14a, mapk13, mapk11, mapk12b, zgc:171775).
  mapk14b group phosphorylates mapkapk2a.
  mapkapk2a changes state to alox5a (phosphorylation).
  128512966 [AXL] binds elmo1.
  elmo1 binds dock1.
  tyro3 binds elmo1.
  pros1 binds mertka and tyro3.
  adgrb1a/128517348 [ADGRB1] binds elmo1.
  128515124 [TIMD4] activates rac1b/128541292 [RAC1].
  stab1/stab2 binds gulp1a/gulp1b/128510060 [GULP1].
  gulp1a/gulp1b/128510060 [GULP1] activates rac1b/128541292 [RAC1].
  atp8a2 group binds cdc50c group (cdc50c, tmem30b, cdc50aa, 128515019 [TMEM30]).
  atp8a2 group changes state to Phosphatidylserine.
  ATP binds p2ry12/128528097 [P2RY2].
  UTP binds p2ry12/128528097 [P2RY2].
  Sphingosine 1-phosphate binds s1pr1.
  s1pr1 activates nfatc2a group (nfatc2a, nfatc1, nfatc3b, nfatc3a, nfatc4, 128526890 [NFATC2], 128512774 [NFATC1]).
  nfatc2a group induces expression of hif1ab group (hif1ab, hif1aa, hif1al, arnt).
  hif1ab group induces expression of epoa.
  epoa binds epor.
  epor activates jak2a/jak2b.
  jak2a/jak2b phosphorylates mapk1/mapk3.
  mapk1/mapk3 activates cebpb.
  cebpb induces expression of pparg/128509991 [NR1C3].
  pparg/128509991 [NR1C3] binds rxraa/rxrab/rxrga.
  pparg/128509991 [NR1C3] induces expression of mertka, gas6, mfge8a/mfge8b and cd36.
  thbs1b/128535563 [THBS1] binds cd36.
  cd36 indirectly activates map2k1/map2k2b/map2k2a.
  map2k1/map2k2b/map2k2a phosphorylates mapk1/mapk3.
  ano3 group (ano3, ano5a, ano5b, ano11, ano7, ano9b, 128542303 [ANO9]) changes state to Phosphatidylserine.
  calr3b/calr/calr3a binds lrp1ab/lrp1aa and c1qa/c1qc.
  c1qa/c1qc binds lrp1ab/lrp1aa and scarf1.
  lrp1ab/lrp1aa binds gulp1a/gulp1b/128510060 [GULP1].
  scarf1 binds gulp1a/gulp1b/128510060 [GULP1].
  pecam1b/pecam1a binds pecam1b/pecam1a.
  pecam1b/pecam1a activates ptpn6.
  adam17b group (adam17b, adam17a, adam10a, 128507343 [ADAM10], si:ch1073-396h14.1, 128517188 [ADAM9]) inhibits mertka.
  megf11/megf10 binds c1qa/c1qc and gulp1a/gulp1b/128510060 [GULP1].
  rab5ab group (rab5ab, rab5aa, rab5b, rab5c, 128541202 [RAB5C]) binds tgfbrap1 group (tgfbrap1, vps8, vps11, vps16, vps18, vps33a, si:ch211-266g18.9).
  S-Adenosyl-L-methionine activates dnmt3aa/dnmt3ab.
  dnmt3aa/dnmt3ab indirectly inhibits dusp4 group (dusp4, dusp7, dusp8a, dusp5, dusp2, dusp16).
  dusp4 group inhibits mapk1/mapk3.
  NAD+ activates sirt1.
  sirt1 activates pbx1a/pbx1b.
  pbx1a/pbx1b induces expression of il10.
  slc66a1 changes state to L-Arginine.
  vps11 group (vps11, vps16, vps18, vps33a, vps39, vps41) binds rab7a/rab7b/128526379 [RAB7A].
  lipf activates nr1h3 and pparda group (pparda, ppardb, pparg, 128509991 [NR1C3]).
  nr1h3 induces expression of abca7 group and tgfb1b/tgfb1a.

[Genes]
  alox5a (128529484): arachidonate 5-lipoxygenase [K00461; EC 1.13.11.34]
  lipf (128541280): lysosomal acid lipase/cholesteryl ester hydrolase [K01052; EC 3.1.1.13]
  arg2 (128528765): arginase [K01476; EC 3.5.3.1]
  arg1 (128541155): arginase [K01476; EC 3.5.3.1]
  128535774: ornithine decarboxylase-like [K01581; EC 4.1.1.17]
  casp3a (128508672): caspase 3 [K02187; EC 3.4.22.56]
  casp3b (128531638): caspase 3 [K02187; EC 3.4.22.56]
  panx1b (128512062): pannexin 1 [K03443]
  panx1a (128514464): pannexin 1 [K03443]
  pros1 (128506189): protein S [K03908]
  c1qa (128507237): complement C1q subcomponent subunit A [K03986]
  c1qc (128507181): complement C1q subcomponent subunit C [K03988]
  ptger2b (128514764): prostaglandin E receptor 2 [K04259]
  ptger2a (128536193): prostaglandin E receptor 2 [K04259]
  ptger4c (128513074): prostaglandin E receptor 4 [K04261]
  ptger4a (128530272): prostaglandin E receptor 4 [K04261]
  128528097: P2Y purinoceptor 2-like [K04269]
  s1pr1 (128543369): sphingosine 1-phosphate receptor 1 [K04288]
  p2ry12 (128513156): P2Y purinoceptor 12 [K04298]
  map2k1 (128528276): mitogen-activated protein kinase kinase 1 [K04368; EC 2.7.12.2]
  map2k2b (128513324): mitogen-activated protein kinase kinase 2 [K04369; EC 2.7.12.2]
  map2k2a (128542987): mitogen-activated protein kinase kinase 2 [K04369; EC 2.7.12.2]
  mapk1 (128509292): mitogen-activated protein kinase 1/3 [K04371; EC 2.7.11.24]
  mapk3 (128544434): mitogen-activated protein kinase 1/3 [K04371; EC 2.7.11.24]
  128541292: Ras-related C3 botulinum toxin substrate 1 [K04392]
  rac1b (128544162): Ras-related C3 botulinum toxin substrate 1 [K04392]
  128541449: caspase-7-like [K04397; EC 3.4.22.60]
  crkl (128507490): C-crk adapter molecule crk [K04438]
  128512397: C-crk adapter molecule crk [K04438]
  crk (128533672): C-crk adapter molecule crk [K04438]
  zgc:171775 (128510275): p38 MAP kinase [K04441; EC 2.7.11.24]
  mapk14b (128511335): p38 MAP kinase [K04441; EC 2.7.11.24]
  mapk12a (128527683): p38 MAP kinase [K04441; EC 2.7.11.24]
  mapk14a (128529881): p38 MAP kinase [K04441; EC 2.7.11.24]
  mapk13 (128530004): p38 MAP kinase [K04441; EC 2.7.11.24]
  mapk11 (128534052): p38 MAP kinase [K04441; EC 2.7.11.24]
  mapk12b (128534053): p38 MAP kinase [K04441; EC 2.7.11.24]
  mapkapk2a (128511502): mitogen-activated protein kinase-activated protein kinase 2 [K04443; EC 2.7.11.1]
  128512774: nuclear factor of activated T-cells, cytoplasmic 1 [K04446]
  nfatc1 (128519415): nuclear factor of activated T-cells, cytoplasmic 1 [K04446]
  jak2a (128508083): Janus kinase 2 [K04447; EC 2.7.10.2]
  jak2b (128509295): Janus kinase 2 [K04447; EC 2.7.10.2]
  dusp4 (128507116): dual specificity protein phosphatase [K04459; EC 3.1.3.16, 3.1.3.48]
  dusp7 (128511317): dual specificity protein phosphatase [K04459; EC 3.1.3.16, 3.1.3.48]
  dusp8a (128512312): dual specificity protein phosphatase [K04459; EC 3.1.3.16, 3.1.3.48]
  dusp5 (128519320): dual specificity protein phosphatase [K04459; EC 3.1.3.16, 3.1.3.48]
  dusp2 (128530838): dual specificity protein phosphatase [K04459; EC 3.1.3.16, 3.1.3.48]
  dusp16 (128534181): dual specificity protein phosphatase [K04459; EC 3.1.3.16, 3.1.3.48]
  pparda (128511227): peroxisome proliferator-activated receptor delta [K04504]
  ppardb (128529889): peroxisome proliferator-activated receptor delta [K04504]
  camk2b2 (128505501): calcium/calmodulin-dependent protein kinase (CaM kinase) II [K04515; EC 2.7.11.17]
  camk2a (128507417): calcium/calmodulin-dependent protein kinase (CaM kinase) II [K04515; EC 2.7.11.17]
  camk2d2 (128508400): calcium/calmodulin-dependent protein kinase (CaM kinase) II [K04515; EC 2.7.11.17]
  camk2b1 (128509157): calcium/calmodulin-dependent protein kinase (CaM kinase) II [K04515; EC 2.7.11.17]
  camk2g2 (128528984): calcium/calmodulin-dependent protein kinase (CaM kinase) II [K04515; EC 2.7.11.17]
  camk2d1 (128530377): calcium/calmodulin-dependent protein kinase (CaM kinase) II [K04515; EC 2.7.11.17]
  camk2g1 (128541111): calcium/calmodulin-dependent protein kinase (CaM kinase) II [K04515; EC 2.7.11.17]
  lrp1ab (128510404): low-density lipoprotein receptor-related protein 1 (alpha-2-macroglobulin receptor) [K04550]
  lrp1aa (128511267): low-density lipoprotein receptor-related protein 1 (alpha-2-macroglobulin receptor) [K04550]
  128517348: adhesion G protein-coupled receptor B1 [K04596]
  adgrb1a (128520371): adhesion G protein-coupled receptor B1 [K04596]
  epor (128544988): erythropoietin receptor [K05079]
  128512966: AXL receptor tyrosine kinase [K05115; EC 2.7.10.1]
  tyro3 (128536089): TYRO3 protein tyrosine kinase 3 [K05116; EC 2.7.10.1]
  mertka (128528967): c-mer proto-oncogene tyrosine kinase [K05117; EC 2.7.10.1]
  epoa (128527151): erythropoietin [K05437]
  il10 (128511119): interleukin 10 [K05443]
  gas6 (128506417): growth arrest-specific 6 [K05464]
  128508408: ATP-binding cassette, subfamily A (ABC1), member 1 [K05641]
  128508678: ATP-binding cassette, subfamily A (ABC1), member 1 [K05641]
  abca7 (128543484): ATP-binding cassette, subfamily A (ABC1), member 1 [K05641]
  abca1b (128545603): ATP-binding cassette, subfamily A (ABC1), member 1 [K05641]
  ptpn6 (128520034): tyrosine-protein phosphatase non-receptor type 6 [K05697; EC 3.1.3.48]
  ptk2aa (128518816): focal adhesion kinase 1 [K05725; EC 2.7.10.2]
  ptk2ab (128519769): focal adhesion kinase 1 [K05725; EC 2.7.10.2]
  bcar1 (128527875): breast cancer anti-estrogen resistance 1 [K05726]
  atp2a2b (128507374): P-type Ca2+ transporter type 2A [K05853; EC 7.2.2.10]
  atp2a3 (128511829): P-type Ca2+ transporter type 2A [K05853; EC 7.2.2.10]
  si:dkey-28b4.8 (128528710): P-type Ca2+ transporter type 2A [K05853; EC 7.2.2.10]
  atp2a2a (128529831): P-type Ca2+ transporter type 2A [K05853; EC 7.2.2.10]
  atp2a1l (128540800): P-type Ca2+ transporter type 2A [K05853; EC 7.2.2.10]
  atp2a1 (128544473): P-type Ca2+ transporter type 2A [K05853; EC 7.2.2.10]
  creb1a (128506655): cyclic AMP-responsive element-binding protein 1 [K05870]
  creb1b (128524568): cyclic AMP-responsive element-binding protein 1 [K05870]
  adam17b (128514894): disintegrin and metalloproteinase domain-containing protein 17 [K06059; EC 3.4.24.86]
  adam17a (128535526): disintegrin and metalloproteinase domain-containing protein 17 [K06059; EC 3.4.24.86]
  cd36 (128534257): CD36 antigen [K06259]
  pecam1b (128527032): platelet/endothelial cell adhesion molecule [K06471]
  pecam1a (128545009): platelet/endothelial cell adhesion molecule [K06471]
  itgav (128523761): integrin alpha V [K06487]
  itgb3b (128540961): integrin beta 3 [K06493]
  itgb3a (128544856): integrin beta 3 [K06493]
  bsg (128542925): basigin [K06535]
  itgb5 (128524061): integrin beta 5 [K06588]
  128507343: disintegrin and metalloproteinase domain-containing protein 10 [K06704; EC 3.4.24.81]
  adam10a (128518748): disintegrin and metalloproteinase domain-containing protein 10 [K06704; EC 3.4.24.81]
  si:ch1073-396h14.1 (128542679): disintegrin and metalloproteinase domain-containing protein 10 [K06704; EC 3.4.24.81]
  128517188: disintegrin and metalloproteinase domain-containing protein 9-like [K06834; EC 3.4.24.-]
  ptpn11b (128510784): tyrosine-protein phosphatase non-receptor type 11 [K07293; EC 3.1.3.48]
  ptpn11a (128545768): tyrosine-protein phosphatase non-receptor type 11 [K07293; EC 3.1.3.48]
  slc2a1a (128510359): MFS transporter, SP family, solute carrier family 2 (facilitated glucose transporter), member 1 [K07299]
  slc2a1b (128526976): MFS transporter, SP family, solute carrier family 2 (facilitated glucose transporter), member 1 [K07299]
  slc2a1c (128535970): MFS transporter, SP family, solute carrier family 2 (facilitated glucose transporter), member 1 [K07299]
  128509017: Ras-related protein Rab-14 [K07881]
  rab14l (128512395): Ras-related protein Rab-14 [K07881]
  rab5ab (128514131): Ras-related protein Rab-5A [K07887]
  rab5aa (128516203): Ras-related protein Rab-5A [K07887]
  rab5b (128524363): Ras-related protein Rab-5B [K07888]
  128541202: Ras-related protein Rab-5C [K07889]
  rab5c (128544439): Ras-related protein Rab-5C [K07889]
  rab7a (128511128): Ras-related protein Rab-7A [K07897; EC 3.6.5.2]
  128526379: Ras-related protein Rab-7A [K07897; EC 3.6.5.2]
  rab7b (128530087): Ras-related protein Rab-7A [K07897; EC 3.6.5.2]
  calr3b (128513173): calreticulin [K08057]
  calr (128530643): calreticulin [K08057]
  calr3a (128543364): calreticulin [K08057]
  128526663: MFS transporter, MCT family, solute carrier family 16 (monocarboxylic acid transporters), member 1 [K08179]
  128526759: MFS transporter, MCT family, solute carrier family 16 (monocarboxylic acid transporters), member 1 [K08179]
  slc16a1b (128530041): MFS transporter, MCT family, solute carrier family 16 (monocarboxylic acid transporters), member 1 [K08179]
  hif1ab (128515031): hypoxia-inducible factor 1 alpha [K08268]
  hif1aa (128528616): hypoxia-inducible factor 1 alpha [K08268]
  hif1al (128533609): hypoxia-inducible factor 1 alpha [K08268]
  rxraa (128507381): retinoid X receptor alpha [K08524]
  rxrab (128509294): retinoid X receptor alpha [K08524]
  rxrga (128533158): retinoid X receptor alpha [K08524]
  128509991: peroxisome proliferator-activated receptor gamma [K08530]
  pparg (128511083): peroxisome proliferator-activated receptor gamma [K08530]
  nr1h3 (128519251): liver X receptor alpha [K08536]
  cpt1aa (128519535): carnitine O-palmitoyltransferase 1, liver isoform [K08765; EC 2.3.1.21]
  128519942: carnitine O-palmitoyltransferase 1, liver isoform [K08765; EC 2.3.1.21]
  cpt1b (128527573): carnitine O-palmitoyltransferase 1, liver isoform [K08765; EC 2.3.1.21]
  cpt1ab (128542527): carnitine O-palmitoyltransferase 1, liver isoform [K08765; EC 2.3.1.21]
  arnt (128520126): aryl hydrocarbon receptor nuclear translocator [K09097]
  pbx1a (128513011): pre-B-cell leukemia transcription factor 1 [K09355]
  pbx1b (128526525): pre-B-cell leukemia transcription factor 1 [K09355]
  cebpb (128530830): CCAAT/enhancer binding protein (C/EBP), beta [K10048]
  ch25hl2 (128507888): cholesterol 25-hydroxylase [K10223; EC 1.14.99.38]
  ch25hl3 (128509663): cholesterol 25-hydroxylase [K10223; EC 1.14.99.38]
  ch25h (128541419): cholesterol 25-hydroxylase [K10223; EC 1.14.99.38]
  sirt1 (128529316): NAD-dependent protein deacetylase sirtuin 1 [K11411; EC 2.3.1.286]
  ptgs2b (128511246): prostaglandin-endoperoxide synthase 2 [K11987; EC 1.14.99.1]
  ptgs2a (128532930): prostaglandin-endoperoxide synthase 2 [K11987; EC 1.14.99.1]
  elmo1 (128518309): engulfment and cell motility protein 1 [K12366]
  sgk1 (128510373): serum/glucocorticoid-regulated kinase 1 [K13302; EC 2.7.11.1]
  sgk2b (128514152): serum/glucocorticoid-regulated kinase 1 [K13302; EC 2.7.11.1]
  si:ch211-195b13.1 (128515797): serum/glucocorticoid-regulated kinase 1 [K13302; EC 2.7.11.1]
  tgfb1b (128507546): transforming growth factor beta-1 [K13375]
  tgfb1a (128512879): transforming growth factor beta-1 [K13375]
  dock1 (128540994): dedicator of cytokinesis protein 1 [K13708]
  atp8a2 (128513856): phospholipid-transporting ATPase [K14802; EC 7.6.2.1]
  atp8a1 (128531593): phospholipid-transporting ATPase [K14802; EC 7.6.2.1]
  pla2g6 (128519071): calcium-independent phospholipase A2 [K16343; EC 3.1.1.4]
  thbs1b (128514945): thrombospondin 1 [K16857]
  128535563: thrombospondin 1 [K16857]
  mfge8a (128519462): lactadherin [K17253]
  mfge8b (128531600): lactadherin [K17253]
  nfatc2a (128510483): nuclear factor of activated T-cells, cytoplasmic 2 [K17332]
  128526890: nuclear factor of activated T-cells, cytoplasmic 2 [K17332]
  nfatc3b (128508719): nuclear factor of activated T-cells, cytoplasmic 3 [K17333]
  nfatc3a (128518994): nuclear factor of activated T-cells, cytoplasmic 3 [K17333]
  nfatc4 (128531213): nuclear factor of activated T-cells, cytoplasmic 4 [K17334]
  dnmt3aa (128510080): DNA (cytosine-5)-methyltransferase 3 [K17398; EC 2.1.1.37]
  dnmt3ab (128535448): DNA (cytosine-5)-methyltransferase 3 [K17398; EC 2.1.1.37]
  stab2 (128534354): stabilin-2 [K19013]
  stab1 (128511373): stabilin-1 [K19020]
  ano5a (128518088): anoctamin-5 [K19480]
  ano5b (128518611): anoctamin-5 [K19480]
  ano3 (128510805): anoctamin-3 [K19498]
  ano11 (128510531): anoctamin-7 [K19501]
  ano7 (128532704): anoctamin-7 [K19501]
  ano9b (128519676): anoctamin-9 [K19503]
  128542303: anoctamin-9 [K19503]
  tgfbrap1 (128526783): vacuolar protein sorting-associated protein 3 [K20177]
  si:ch211-266g18.9 (128535968): vacuolar protein sorting-associated protein 3 [K20177]
  vps8 (128506499): vacuolar protein sorting-associated protein 8 [K20178]
  vps11 (128505414): vacuolar protein sorting-associated protein 11 [K20179]
  vps16 (128526080): vacuolar protein sorting-associated protein 16 [K20180]
  vps18 (128514966): vacuolar protein sorting-associated protein 18 [K20181]
  vps33a (128508919): vacuolar protein sorting-associated protein 33A [K20182]
  vps39 (128535773): Vam6/Vps39-like protein vacuolar protein sorting-associated protein 39 [K20183]
  vps41 (128514139): vacuolar protein sorting-associated protein 41 [K20184]
  128510060: PTB domain-containing engulfment adapter protein 1 [K23285]
  gulp1a (128524306): PTB domain-containing engulfment adapter protein 1 [K23285]
  gulp1b (128526431): PTB domain-containing engulfment adapter protein 1 [K23285]
  slc66a1 (128530642): solute carrier family 66 (lysosomal lysine-arginine transporter), member 1 [K23678]
  megf11 (128527556): multiple epidermal growth factor-like domains protein 10/11 [K24068]
  megf10 (128545618): multiple epidermal growth factor-like domains protein 10/11 [K24068]
  scarf1 (128533556): scavenger receptor class F member 1 [K24318]
  xkr7b (128510515): XK-related protein 4/6/7 [K26811]
  xkr7a (128510564): XK-related protein 4/6/7 [K26811]
  xkr4 (128512756): XK-related protein 4/6/7 [K26811]
  xkr6b (128515148): XK-related protein 4/6/7 [K26811]
  xkr6a (128535438): XK-related protein 4/6/7 [K26811]
  xkr9 (128514267): XK-related protein 9 [K26814]
  atp11a (128506402): phospholipid-transporting ATPase [K26934; EC 7.6.2.1]
  atp11c (128531691): phospholipid-transporting ATPase [K26934; EC 7.6.2.1]
  atp11b (128543087): phospholipid-transporting ATPase [K26934; EC 7.6.2.1]
  128515019: cell cycle control protein 50 [K26935]
  cdc50c (128524284): cell cycle control protein 50 [K26935]
  tmem30b (128535440): cell cycle control protein 50 [K26935]
  cdc50aa (128536357): cell cycle control protein 50 [K26935]
  128515124: T-cell immunoglobulin and mucin domain-containing protein 4 [K26936]
